# One carbon pool by folate - Mycoplasmopsis verecunda
KEGG pathway mver00670
Organism: Mycoplasmopsis verecunda (Prokaryotes > Bacteria > Mycoplasmatota > Mycoplasmopsis)
The steps and any description are KEGG's general ones. This genome's genes are matched to them by orthology.
Class: Metabolism > Metabolism of cofactors and vitamins

[C1-unit interconversion, prokaryotes (module M00140, partly present)]
1) Tetrahydrofolate <=> 5,10-Methylenetetrahydrofolate. 5,10-Methylenetetrahydrofolate + Glycine + H2O <=> Tetrahydrofolate + L-Serine (R00945, EC 2.1.2.1). Catalysed by glycine hydroxymethyltransferase: glyA (SAM46_02040).
2) 5,10-Methylenetetrahydrofolate <=> 5,10-Methenyltetrahydrofolate. 5,10-Methylenetetrahydrofolate + NADP+ <=> 5,10-Methenyltetrahydrofolate + NADPH (R01220, EC 1.5.1.5). Catalysed by methylenetetrahydrofolate dehydrogenase (NADP+) / methenyltetrahydrofolate cyclohydrolase: SAM46_02970.
3) 5,10-Methenyltetrahydrofolate <=> 10-Formyltetrahydrofolate. 5,10-Methenyltetrahydrofolate + H2O <=> 10-Formyltetrahydrofolate + H+ (R01655, EC 3.5.4.9). Catalysed by methylenetetrahydrofolate dehydrogenase (NADP+) / methenyltetrahydrofolate cyclohydrolase: SAM46_02970.
4) 10-Formyltetrahydrofolate <=> Tetrahydrofolate. Reaction R00943. No gene is listed for this step.

[Further reactions]
  L-Methionine => S-Adenosyl-L-methionine. Orthophosphate + Diphosphate + S-Adenosyl-L-methionine <=> ATP + L-Methionine + H2O (R00177, EC 2.5.1.6). Catalysed by S-adenosylmethionine synthetase: metK (SAM46_02030).
